MapMan bin: Photosynthesis > photophosphorylation > photosystem II > LHC-II complex > component LHCb1/2/3
Species: Tripterygium wilfordii
Database: MapMan bin assignment (PLAZA 5.0)
Identifier: 1.1.1.1.1
Parent bin: Photosynthesis > photophosphorylation > photosystem II > LHC-II complex

Genes assigned to this bin (14):
TWI09G0655, TWI09G1002, TWI18G0947, TWI23G0092, TWI36G0201, TWI38G1297, TWI39G0649, TWI53G0926, TWI59G0029, TWI59G0367, TWI73G0118, TWI73G0224, TWI73G0296, TWI73G0754
